Galactose metabolism - Muriicola soli
KEGG pathway mur00052
Organism: Muriicola soli (Prokaryotes > Bacteria > Bacteroidota > Muriicola)
The steps and any description are KEGG's general ones. This genome's genes are matched to them by orthology.
Class: Metabolism > Carbohydrate metabolism

## Galactose degradation, Leloir pathway, galactose => alpha-D-glucose-1P (module M00632, partly present)
1) D-Galactose <=> alpha-D-Galactose (R10619, EC 5.1.3.3). Catalysed by aldose 1-epimerase: EQY75_08845.
2) alpha-D-Galactose => alpha-D-Galactose 1-phosphate. ATP + alpha-D-Galactose <=> ADP + alpha-D-Galactose 1-phosphate (R01092, EC 2.7.1.6). Catalysed by galactokinase: galK (EQY75_03305).
3) alpha-D-Galactose 1-phosphate + UDP-glucose <=> UDP-alpha-D-galactose + D-Glucose 1-phosphate. Reaction R00955. No gene is listed for this step.
4) UDP-alpha-D-galactose <=> UDP-glucose. UDP-glucose <=> UDP-alpha-D-galactose (R00291, EC 5.1.3.2). Catalysed by UDP-glucose 4-epimerase: galE (EQY75_01045).

## Further reactions
D-Tagatose 6-phosphate <=> D-Tagatose 1,6-bisphosphate. D-Tagatose 6-phosphate + ATP <=> D-Tagatose 1,6-bisphosphate + ADP (R03236, EC 2.7.1.11). Catalysed by 6-phosphofructokinase 1: pfkA (EQY75_04460).
D-Tagatose 6-phosphate <=> D-Tagatose 1,6-bisphosphate. CTP + D-Tagatose 6-phosphate <=> CDP + D-Tagatose 1,6-bisphosphate (R03237, EC 2.7.1.11). Catalysed by 6-phosphofructokinase 1: pfkA.
D-Tagatose 6-phosphate <=> D-Tagatose 1,6-bisphosphate. UTP + D-Tagatose 6-phosphate <=> UDP + D-Tagatose 1,6-bisphosphate (R03238, EC 2.7.1.11). Catalysed by 6-phosphofructokinase 1: pfkA.
D-Tagatose 6-phosphate <=> D-Tagatose 1,6-bisphosphate. ITP + D-Tagatose 6-phosphate <=> IDP + D-Tagatose 1,6-bisphosphate (R03239, EC 2.7.1.11). Catalysed by 6-phosphofructokinase 1: pfkA.
Sucrose => D-Glucose + D-Fructose. Sucrose + H2O <=> D-Fructose + D-Glucose (R00801, EC 3.2.1.20). Catalysed by alpha-glucosidase: EQY75_03955.
D-Glucose 1-phosphate <=> alpha-D-Glucose 6-phosphate (R00959, EC 5.4.2.2). Catalysed by phosphoglucomutase: EQY75_07920.
